Organism: Zeaxanthinibacter enoshimensis. Proteins placed by automatic annotation (unreviewed entries).

Sub-pathway: acetyl-CoA from acetate
Step 1 of 2: acetate kinase (EC 2.7.2.1). Genes: ackA (CLV82_1771, A0A4R6TRF3)
  acetate + ATP = acetyl phosphate + ADP [RHEA:11352]
Step 2 of 2: phosphate acetyltransferase (EC 2.3.1.8). Genes: CLV82_1772 (A0A4R6TNZ4)
  acetyl-CoA + phosphate = acetyl phosphate + CoA [RHEA:19521]

Pathway: acetyl-CoA biosynthesis (metabolic intermediate biosynthesis) in Zeaxanthinibacter enoshimensis.
